Glycolysis in Sphingomonas gilva

Class: Carbohydrate degradation. Proteins placed by automatic annotation (unreviewed entries).

Sub-pathway: D-glyceraldehyde 3-phosphate and glycerone phosphate from D-glucose
Step 2 of 4: glucose-6-phosphate isomerase (EC 5.3.1.9). Genes: pgi (D1610_03095, A0A396RR40)
  alpha-D-glucose 6-phosphate = beta-D-fructose 6-phosphate [RHEA:11816]

Sub-pathway: D-glyceraldehyde 3-phosphate from glycerone phosphate
Step 1 of 1: triose-phosphate isomerase (EC 5.3.1.1). Genes: tpiA (D1610_11275, A0A396RM26)
  D-glyceraldehyde 3-phosphate = dihydroxyacetone phosphate [RHEA:18585]

Sub-pathway: pyruvate from D-glyceraldehyde 3-phosphate
Step 2 of 5: phosphoglycerate kinase (EC 2.7.2.3). Genes: pgk (D1610_16025, A0A396RJK8)
  (2R)-3-phosphoglycerate + ATP = (2R)-3-phospho-glyceroyl phosphate + ADP [RHEA:14801]
Step 3 of 5: phosphoglycerate mutase (2,3-diphosphoglycerate-dependent) (EC 5.4.2.11); phosphoglycerate mutase (2,3-diphosphoglycerate-independent) (EC 5.4.2.12). Genes: gpmA (D1610_01225, A0A396RRX9)
  (2R)-2-phosphoglycerate = (2R)-3-phosphoglycerate [RHEA:15901]
Step 4 of 5: phosphopyruvate hydratase (EC 4.2.1.11). Genes: eno (D1610_12245, A0A396RPU8)
  (2R)-2-phosphoglycerate = phosphoenolpyruvate + H2O [RHEA:10164]
Step 5 of 5: pyruvate kinase (EC 2.7.1.40). Genes: pyk (D1610_01265, A0A396RTR7)
  pyruvate + ATP = phosphoenolpyruvate + ADP + H(+) [RHEA:18157]
